L-methionine biosynthesis via salvage pathway in Methylibium petroleiphilum PM1

Class: Amino-acid biosynthesis. Proteins placed by automatic annotation (unreviewed entries).

Other members. Genes: Mpe_A3574 (A2SLT8)
